spermine and spermidine degradation III

Organism: Lactuca sativa
Source: LettuceCyc enzyme list, placed on PMN pathways by enzyme name (computationally predicted pathway/genome database)

Identifier: PWY-6441
Synonyms: polyamine degradation III
Pathway class: Spermine and Spermidine Degradation
Evidence in the reference record: computational

Summary (from the reference record of this pathway):
General Background Polyamines are widespread in both prokaryotes and eukaryotes, with spermine, spermidine, and putrescine being the most abundant ones. Polyamines play important roles in cell growth and differentiation, in responses to abiotic stress such as potassium deficiency, osmotic shock, drought and salt stress, and in plant-pathogen interactions. In plants, polyamines can be degraded via two routes, the so-called terminal catabolic pathway and the back-conversion pathway. In both cases, H2O2 was produced as a by-product. In the terminal catabolic pathway, plant apoplastic polyamine oxidases (PAOs) oxidize spermine and spermidine to 1,3-diaminopropane, H2O2 and the corresponding aminoaldehydes. These compounds cannot be converted directly to other polyamines. Therefore, this route is referred to as the terminal catabolic pathway [PMID 16406305]. In the back-conversion pathway, polyamines are interconverted. The peroxisome-localized PAOs oxidize spermine to spermidine, and consequently oxidize spermidine to putrescine [PMID 18583528]. Putrescine can be further degraded by putrescine oxidase (see putrescine degradation IV). About This Pathway In the back-conversion pathway, unlike in mammals where acetyl-derivatives of spermine and spemidine are the best substrates of PAOs, the plant PAOs characterized so far act much better on spermine and/or spermidine than their acetyl-derivatives [PMID 18583528, 18703589, 16778015].

Reaction steps:
1. spermine + dioxygen + H2O => spermidine + 3-aminopropanal + hydrogen peroxide (EC 1.5.3.17, 1.5.3.16; RXN-9015)
   enzyme: spermine oxidase, encoded by LSAT_1_V5_GN_4_26940, LSAT_1_V5_GN_4_136961, LSAT_1_V5_GN_4_115701, LSAT_1_V5_GN_4_96240, LSAT_1_V5_GN_7_106320, LSAT_1_V5_GN_7_37140, LSAT_1_V5_GN_3_133680, LSAT_1_V5_GN_3_36200, LSAT_1_V5_GN_1_105400, LSAT_1_V5_GN_8_20820, LSAT_1_V5_GN_8_123701, LSAT_1_V5_GN_9_116880
2. spermidine + dioxygen + H2O => putrescine + 3-aminopropanal + hydrogen peroxide (EC 1.5.3.17; RXN-12089)
   enzyme: spermidine oxidase, encoded by LSAT_1_V5_GN_4_26940, LSAT_1_V5_GN_4_136961, LSAT_1_V5_GN_4_115701, LSAT_1_V5_GN_4_96240, LSAT_1_V5_GN_7_106320, LSAT_1_V5_GN_7_37140, LSAT_1_V5_GN_3_133680, LSAT_1_V5_GN_3_36200, LSAT_1_V5_GN_1_105400, LSAT_1_V5_GN_8_20820, LSAT_1_V5_GN_8_123701, LSAT_1_V5_GN_9_116880

Genes (12): LSAT_1_V5_GN_4_26940, LSAT_1_V5_GN_4_136961, LSAT_1_V5_GN_4_115701, LSAT_1_V5_GN_4_96240, LSAT_1_V5_GN_7_106320, LSAT_1_V5_GN_7_37140, LSAT_1_V5_GN_3_133680, LSAT_1_V5_GN_3_36200, LSAT_1_V5_GN_1_105400, LSAT_1_V5_GN_8_20820, LSAT_1_V5_GN_8_123701, LSAT_1_V5_GN_9_116880
